Organism: Luteimonas cucumeris. Proteins placed by automatic annotation (unreviewed entries).

Sub-pathway: protein N(6)-(lipoyl)lysine from octanoyl-[acyl-carrier-protein]
Step 1 of 2: lipoyl(octanoyl) transferase (EC 2.3.1.181). Genes: lipB (IP90_02366, A0A562L2R4)
  octanoyl-[ACP] + L-lysyl-[protein] = N(6)-octanoyl-L-lysyl-[protein] + holo-[ACP] + H(+) [RHEA:17665]
Step 2 of 2: lipoyl synthase (EC 2.8.1.8). Genes: lipA (IP90_02367, A0A562L2D3)
  [[Fe-S] cluster scaffold protein carrying a second [4Fe-4S](2+) cluster] + N(6)-octanoyl-L-lysyl-[protein] + 2 oxidized [2Fe-2S]-[ferredoxin] + 2 S-adenosyl-L-methionine + 4 H(+) = [[Fe-S] cluster scaffold protein] + N(6)-[(R)-dihydrolipoyl]-L-lysyl-[protein] + 4 Fe(3+) + 2 hydrogen sulfide + 2 5'-deoxyadenosine + 2 L-methionine + 2 reduced [2Fe-2S]-[ferredoxin] [RHEA:16585]

Pathway: protein lipoylation via endogenous pathway (protein modification) in Luteimonas cucumeris.
